One subsystem of EMBL GEMs Streptomyces clavuligerus F613 1, a genome-scale metabolic model of Streptomyces clavuligerus F613 1: 3 reactions and 7 genes.
The model file names no subsystems; reactions are grouped by the subsystem or pathway that their identifiers have in BiGG, VMH, KEGG or MetaCyc, so a group may be only a fragment of its pathway.

reaction | equation | compartment | EC | gene rule | PMID
Acetyl-CoA synthase (propionate) | ATP + CoA + Propionate (n-C3:0) -> AMP + Propanoyl-CoA + Diphosphate | cytosol | 6.2.1.17 | CRV15_RS03630 or acs | -
Propionyl-CoA carboxylase | ATP + Bicarbonate + Propanoyl-CoA -> ADP + H+ + (S)-Methylmalonyl-CoA + Phosphate | cytosol | 6.4.1.3 | (WP_003953382.1 and CRV15_RS09325) or (WP_003953382.1 and CRV15_RS11475) or (CRV15_RS18765 and CRV15_RS11475) | -
(S)-Methylmalonate semialdehyde:NAD+ oxidoreductase (CoA-propanoylating) | CoA + NAD+ + (S)-Methylmalonate semialdehyde -> CO2 + NADH + Propanoyl-CoA | cytosol | 1.2.1.27 | mmsA | -

Genes: CRV15_RS03630, acs, mmsA, WP_003953382.1, CRV15_RS09325, CRV15_RS11475, CRV15_RS18765

Subsystem: Propanoate metabolism